Pyridoxal 5'-phosphate salvage in Azospirillum griseum

Class: Cofactor metabolism. Proteins placed by automatic annotation (unreviewed entries).

Sub-pathway: pyridoxal 5'-phosphate from pyridoxal
Step 1 of 1: pyridoxal kinase (EC 2.7.1.35). Genes: pdxY (EJ903_21745, A0A431VC07)
  pyridoxal + ATP = pyridoxal 5'-phosphate + ADP + H(+) [RHEA:10224]

Sub-pathway: pyridoxal 5'-phosphate from pyridoxine 5'-phosphate
Step 1 of 1: pyridoxal 5'-phosphate synthase (EC 1.4.3.5). Genes: pdxH (EJ903_04400, A0A3S0II09)
  pyridoxine 5'-phosphate + O2 = pyridoxal 5'-phosphate + H2O2 [RHEA:15149]
  pyridoxamine 5'-phosphate + O2 + H2O = pyridoxal 5'-phosphate + H2O2 + NH4(+) [RHEA:15817]
